L-valine degradation in Erythrobacter litoralis

Class: Amino-acid degradation. Proteins placed by automatic annotation (unreviewed entries).

Member: 3-hydroxyisobutyrate dehydrogenase (EC 1.1.1.31). Genes: EH32_03085 (A0A074MWK1)
  3-hydroxy-2-methylpropanoate + NAD(+) = 2-methyl-3-oxopropanoate + NADH + H(+) [RHEA:17681]
